One subsystem of EMBL GEMs Herbaspirillum seropedicae Z67, a genome-scale metabolic model of Herbaspirillum seropedicae Z67: 8 reactions and 6 genes.
The model file names no subsystems; reactions are grouped by the subsystem or pathway that their identifiers have in BiGG, VMH, KEGG or MetaCyc, so a group may be only a fragment of its pathway.

- Dopamine + H2O + O2 -> 3,4-Dihydroxyphenylacetaldehyde + Hydrogen peroxide + Ammonium in the periplasm. 4-(2-Aminoethyl)-1,2-benzenediol:oxygen oxidoreductase(deaminating)(flavin-containing) (EC 1.4.99.4), encoded by tynA.
- Allantoin + H2O -> Allantoate + H+ in the cytosol. Allantoinase (EC 3.5.2.5), encoded by ACP92_RS01155 or ACP92_RS02855 or puuE.
- NADH + 2 Nitric oxide + 2 O2 -> H+ + NAD+ + 2 Nitrate in the cytosol. Nitric oxide dioxygenase (EC 1.14.12.17), encoded by hmpA.
- 2 H+ + Nitrate + 2 Reduced ferredoxin -> H2O + Nitrite + 2 Oxidized ferredoxin in the cytosol. Ferredoxin-nitrate reductase (EC 1.7.7.2), encoded by ACP92_RS14505.
- NADPH + 2 Nitric oxide + 2 O2 -> H+ + NADP+ + 2 Nitrate in the cytosol. Nitric oxide dioxygenase (EC 1.14.12.17), encoded by hmpA.
- H2O + O2 + Phenethylamine -> Hydrogen peroxide + Ammonium + Phenylacetaldehyde in the periplasm. Phenethylamine oxidase (EC 1.4.3.6), encoded by tynA.
- H2O + O2 + Tyramine -> 4-Hydroxyphenylacetaldehyde + Hydrogen peroxide + Ammonium in the periplasm. Tyramine:oxygen oxidoreductase(deaminating)(flavin-containing) (periplasm) (EC 1.4.99.4), encoded by tynA.
- 2 H+ + H2O + (-)-Ureidoglycolate -> CO2 + Glyoxylate + 2 Ammonium in the cytosol. Ureidoglycolate hydrolase (EC 3.5.3.19), no gene assigned.

Subsystem: Nitrogen metabolism